Organism: Metabacillus litoralis. Proteins placed by automatic annotation (unreviewed entries).

Sub-pathway: IMP from 5-formamido-1-(5-phospho-D-ribosyl)imidazole-4-carboxamide
Step 1 of 1: IMP cyclohydrolase (EC 3.5.4.10); phosphoribosylaminoimidazolecarboxamide formyltransferase (EC 2.1.2.3). Genes: purH (A6K24_24110, A0A179SV24), purH (FS935_19665, A0A5C6VPQ5)
  IMP + H2O = 5-formamido-1-(5-phospho-D-ribosyl)imidazole-4-carboxamide [RHEA:18445]
  (6R)-10-formyltetrahydrofolate + 5-amino-1-(5-phospho-beta-D-ribosyl)imidazole-4-carboxamide = 5-formamido-1-(5-phospho-D-ribosyl)imidazole-4-carboxamide + (6S)-5,6,7,8-tetrahydrofolate [RHEA:22192]

Sub-pathway: N(1)-(5-phospho-D-ribosyl)glycinamide from 5-phospho-alpha-D-ribose 1-diphosphate
Step 1 of 2: amidophosphoribosyltransferase (EC 2.4.2.14). Genes: purF (A6K24_24125, A0A179SXU0), purF (FS935_19650, A0A5C6VJF6)
  5-phospho-beta-D-ribosylamine + L-glutamate + diphosphate = 5-phospho-alpha-D-ribose 1-diphosphate + L-glutamine + H2O [RHEA:14905]
Step 2 of 2: phosphoribosylamine--glycine ligase (EC 6.3.4.13). Genes: purD (A6K24_24105, A0A179SVK2), purD (FS935_19670, A0A5C6VMG1)
  5-phospho-beta-D-ribosylamine + glycine + ATP = N(1)-(5-phospho-beta-D-ribosyl)glycinamide + ADP + phosphate + H(+) [RHEA:17453]

Sub-pathway: N(2)-formyl-N(1)-(5-phospho-D-ribosyl)glycinamide from N(1)-(5-phospho-D-ribosyl)glycinamide (10-formyl THF route)
Step 1 of 1: phosphoribosylglycinamide formyltransferase 1 (EC 2.1.2.2). Genes: purN (A6K24_24115, A0A179SV96), purN (FS935_19660, A0A5C6VLR1)
  N(1)-(5-phospho-beta-D-ribosyl)glycinamide + (6R)-10-formyltetrahydrofolate = N(2)-formyl-N(1)-(5-phospho-beta-D-ribosyl)glycinamide + (6S)-5,6,7,8-tetrahydrofolate + H(+) [RHEA:15053]

Sub-pathway: N(2)-formyl-N(1)-(5-phospho-D-ribosyl)glycinamide from N(1)-(5-phospho-D-ribosyl)glycinamide (formate route)
Step 1 of 1: phosphoribosylglycinamide formyltransferase 2 (EC 6.3.1.21). Genes: purT (A6K24_12200, A0A179SRF8), purT (FS935_16930, A0A5C6W1D5)
  N(1)-(5-phospho-beta-D-ribosyl)glycinamide + formate + ATP = N(2)-formyl-N(1)-(5-phospho-beta-D-ribosyl)glycinamide + ADP + phosphate + H(+) [RHEA:24829]

Sub-pathway: 5-amino-1-(5-phospho-D-ribosyl)imidazole from N(2)-formyl-N(1)-(5-phospho-D-ribosyl)glycinamide
Step 1 of 2: phosphoribosylformylglycinamidine synthase (EC 6.3.5.3). Genes: purL (A6K24_24130, A0A179SX35), purS (A6K24_24140, A0A179SZD1), purS (FS935_19635, A0A5C6VL63), purL (FS935_19645, A0A5C6VLN9)
  N(2)-formyl-N(1)-(5-phospho-beta-D-ribosyl)glycinamide + L-glutamine + ATP + H2O = 2-formamido-N(1)-(5-O-phospho-beta-D-ribosyl)acetamidine + L-glutamate + ADP + phosphate + H(+) [RHEA:17129]
Step 1 of 2: phosphoribosylformylglycinamidine synthase (EC 6.3.5.3); glutaminase (EC 3.5.1.2). Genes: purQ (A6K24_24135, A0A179SW14), purQ (FS935_19640, A0A5C6VL12)
  N(2)-formyl-N(1)-(5-phospho-beta-D-ribosyl)glycinamide + L-glutamine + ATP + H2O = 2-formamido-N(1)-(5-O-phospho-beta-D-ribosyl)acetamidine + L-glutamate + ADP + phosphate + H(+) [RHEA:17129]
  L-glutamine + H2O = L-glutamate + NH4(+) [RHEA:15889]
Step 2 of 2: phosphoribosylformylglycinamidine cyclo-ligase (EC 6.3.3.1). Genes: purM (A6K24_24120, A0A179SWK6), purM (FS935_19655, A0A5C6VJS2)
  2-formamido-N(1)-(5-O-phospho-beta-D-ribosyl)acetamidine + ATP = 5-amino-1-(5-phospho-beta-D-ribosyl)imidazole + ADP + phosphate + H(+) [RHEA:23032]

Sub-pathway: 5-amino-1-(5-phospho-D-ribosyl)imidazole-4-carboxylate from 5-amino-1-(5-phospho-D-ribosyl)imidazole (N5-CAIR route)
Step 1 of 2: 5-(carboxyamino)imidazole ribonucleotide synthase (EC 6.3.4.18). Genes: purK (A6K24_24155, A0A179SVL1), purK (FS935_19620, A0A5C6VMF4)
  5-amino-1-(5-phospho-beta-D-ribosyl)imidazole + hydrogencarbonate + ATP = 5-carboxyamino-1-(5-phospho-D-ribosyl)imidazole + ADP + phosphate + 2 H(+) [RHEA:19317]
Step 2 of 2: 5-(carboxyamino)imidazole ribonucleotide mutase (EC 5.4.99.18). Genes: purE (A6K24_24160, A0A179SV34), purE (FS935_19615, A0A5C6VPP6)
  5-carboxyamino-1-(5-phospho-D-ribosyl)imidazole + H(+) = 5-amino-1-(5-phospho-D-ribosyl)imidazole-4-carboxylate [RHEA:13193]

Sub-pathway: 5-amino-1-(5-phospho-D-ribosyl)imidazole-4-carboxamide from 5-amino-1-(5-phospho-D-ribosyl)imidazole-4-carboxylate
Step 1 of 2: phosphoribosylaminoimidazolesuccinocarboxamide synthase (EC 6.3.2.6). Genes: purC (A6K24_24145, A0A179SZG0), purC (FS935_19630, A0A5C6VQK9)
  5-amino-1-(5-phospho-D-ribosyl)imidazole-4-carboxylate + L-aspartate + ATP = (2S)-2-[5-amino-1-(5-phospho-beta-D-ribosyl)imidazole-4-carboxamido]succinate + ADP + phosphate + 2 H(+) [RHEA:22628]
Step 2 of 2: adenylosuccinate lyase (EC 4.3.2.2). Genes: A6K24_24150 (A0A179SWA6), purB (FS935_19625, A0A5C6VK80)
  (2S)-2-[5-amino-1-(5-phospho-beta-D-ribosyl)imidazole-4-carboxamido]succinate = 5-amino-1-(5-phospho-beta-D-ribosyl)imidazole-4-carboxamide + fumarate [RHEA:23920]
  N(6)-(1,2-dicarboxyethyl)-AMP = fumarate + AMP [RHEA:16853]

Sub-pathway: formate from 10-formyl-5,6,7,8-tetrahydrofolate
Step 1 of 1: formyltetrahydrofolate deformylase (EC 3.5.1.10). Genes: purU (A6K24_10345, A0A179SQ59), purU (FS935_16615, A0A5C6VVQ9)
  (6R)-10-formyltetrahydrofolate + H2O = (6S)-5,6,7,8-tetrahydrofolate + formate + H(+) [RHEA:19833]

Pathway: IMP biosynthesis via de novo pathway (purine metabolism) in Metabacillus litoralis.
